A KEGG organism pathway
Organism: Streptomyces lydicus A02 (Prokaryotes > Bacteria > Actinomycetota > Streptomyces)
The steps and any description are KEGG's general ones. This genome's genes are matched to them by orthology.

Reaction sequence 1 (genes listed for only part of it)
(1) D-Glucose 1-phosphate => ADP-glucose. Reaction R00948. No gene is listed for this step.
(2) ADP-glucose => Amylose. Reaction R02421. No gene is listed for this step.
(3) Amylose <=> Starch (R02110, EC 2.4.1.18). Catalysed by 1,4-alpha-glucan branching enzyme: T261_2633.
(4) Starch => Maltodextrin. Starch + n H2O <=> (n+1) Maltodextrin (R11261, EC 3.2.1.68). Catalysed by isoamylase: T261_2621, T261_1988.
(5) Maltodextrin <=> 1-alpha-D-[(1->4)-alpha-D-Glucosyl](n-1)-alpha-D-glucopyranoside (R01824, EC 5.4.99.15). Catalysed by (1->4)-alpha-D-glucan 1-alpha-D-glucosylmutase: T261_1989.
(6) 1-alpha-D-[(1->4)-alpha-D-Glucosyl](n-1)-alpha-D-glucopyranoside => alpha,alpha-Trehalose. 1-alpha-D-[(1->4)-alpha-D-Glucosyl](n-1)-alpha-D-glucopyranoside + H2O <=> alpha,alpha-Trehalose + Maltodextrin (R11256, EC 3.2.1.141). Catalysed by maltooligosyltrehalose trehalohydrolase: T261_1994.

Further reactions
- D-Glucose 1-phosphate => UDP-glucose. UTP + D-Glucose 1-phosphate <=> Diphosphate + UDP-glucose (R00289, EC 2.7.7.9). Catalysed by UTP--glucose-1-phosphate uridylyltransferase: T261_4880.
- Starch => D-Glucose 1-phosphate. Starch + Orthophosphate <=> Amylose + D-Glucose 1-phosphate (R02111, EC 2.4.1.1). Catalysed by 4-alpha-glucanotransferase: T261_5412; pullulanase: T261_5931.
- D-Glucose 1-phosphate => CDP-glucose. CTP + D-Glucose 1-phosphate <=> Diphosphate + CDP-glucose (R00956, EC 2.7.7.33). Catalysed by glucose-1-phosphate cytidylyltransferase: T261_08274.
- D-Glucose => D-Glucose 6-phosphate. ATP + D-Glucose <=> ADP + D-Glucose 6-phosphate (R00299, EC 2.7.1.2). Catalysed by glucokinase: T261_6041, T261_6920, T261_3424, T261_1814.
- D-Glucose 6-phosphate <=> D-Fructose 6-phosphate (R00771, EC 5.3.1.9). Catalysed by glucose-6-phosphate isomerase: T261_6238.
- UDP-glucose + D-Glucose 6-phosphate => alpha,alpha'-Trehalose 6-phosphate. UDP-glucose + alpha-D-Glucose 6-phosphate <=> UDP + alpha,alpha'-Trehalose 6-phosphate (R02737, EC 2.4.1.15). Catalysed by trehalose 6-phosphate synthase: T261_3420.
- alpha,alpha'-Trehalose 6-phosphate => alpha,alpha-Trehalose. alpha,alpha'-Trehalose 6-phosphate + H2O <=> alpha,alpha-Trehalose + Orthophosphate (R02778, EC 3.1.3.12). Catalysed by trehalose 6-phosphate phosphatase: T261_3421.
- alpha,alpha-Trehalose => alpha,alpha'-Trehalose 6-phosphate. alpha,alpha-Trehalose + Protein N(pi)-phospho-L-histidine <=> alpha,alpha'-Trehalose 6-phosphate + Protein histidine (R02780, EC 2.7.1.201). Catalysed by sugar PTS system EIIA component: T261_07492.
- alpha-Maltose 1-phosphate => Amylose. alpha-Maltose 1-phosphate + Amylose(n) <=> Orthophosphate + Amylose(n+2) (R09994, EC 2.4.99.16). Catalysed by starch synthase (maltosyl-transferring): T261_2630.
- Cellobiose => D-Glucose. Cellobiose + H2O <=> 2 D-Glucose (R00306, EC 3.2.1.21). Catalysed by beta-glucosidase: T261_5668, T261_1510; beta-glucosidase: T261_5536.
- 6-Phospho-beta-D-glucosyl-(1,4)-D-glucose => D-Glucose 6-phosphate + D-Glucose. 6-Phospho-beta-D-glucosyl-(1,4)-D-glucose + H2O <=> D-Glucose + D-Glucose 6-phosphate (R00839, EC 3.2.1.86). Catalysed by 6-phospho-beta-glucosidase: T261_5526, T261_5403.
- Cellodextrin => Cellobiose + D-Glucose. Cellodextrin + (n-2) H2O <=> (n-2) D-Glucose + Cellobiose (R02887, EC 3.2.1.21). Catalysed by beta-glucosidase: T261_5668, T261_1510; beta-glucosidase: T261_5536.
- Starch <=> Dextrin + Maltose (R02112, EC 3.2.1.1). Catalysed by alpha-amylase: T261_1023; maltose alpha-D-glucosyltransferase / alpha-amylase: T261_2631.
- Maltose => D-Glucose. Maltose + H2O <=> 2 D-Glucose (R00028, EC 3.2.1.20). Catalysed by alpha-glucosidase: T261_7215, T261_8471, T261_5920, T261_5925, T261_1683.
- Maltose <=> alpha,alpha-Trehalose (R01557, EC 5.4.99.16). Catalysed by maltose alpha-D-glucosyltransferase / alpha-amylase: T261_2631.
- Maltose => Maltose 6'-phosphate. Protein N(pi)-phospho-L-histidine + Maltose <=> Protein histidine + Maltose 6'-phosphate (R04111, EC 2.7.1.208). Catalysed by sugar PTS system EIIA component: T261_07492.
- Maltose => D-Glucose + Amylose. Amylose + n D-Glucose <=> n Maltose (R05196, EC 2.4.1.25). Catalysed by 4-alpha-glucanotransferase: T261_5412.
- Maltose => alpha-Maltose 1-phosphate. ATP + Maltose <=> ADP + alpha-Maltose 1-phosphate (R09945, EC 2.7.1.175). Catalysed by maltokinase: T261_2632.
- Maltodextrin => Maltose. Maltodextrin + H2O <=> Maltose (R11262, EC 3.2.1.1). Catalysed by alpha-amylase: T261_1023; maltose alpha-D-glucosyltransferase / alpha-amylase: T261_2631.
- Sucrose => D-Glucose + D-Fructose. Sucrose + H2O <=> D-Fructose + D-Glucose (R00801, EC 3.2.1.20). Catalysed by alpha-glucosidase: T261_7215, T261_8471, T261_5920, T261_5925, T261_1683.
- D-Fructose => D-Fructose 6-phosphate. ATP + D-Fructose <=> ADP + D-Fructose 6-phosphate (R00760, EC 2.7.1.4). Catalysed by fructokinase: T261_6222.
- Sucrose => Sucrose 6-phosphate. Sucrose + Protein N(pi)-phospho-L-histidine <=> Sucrose 6-phosphate + Protein histidine (R00811, EC 2.7.1.211). Catalysed by sucrose PTS system EIIBCA or EIIBC component: T261_3408.
- beta-D-Glucoside => D-Glucose. beta-D-Glucoside + H2O <=> D-Glucose + ROH (R03527, EC 3.2.1.21). Catalysed by beta-glucosidase: T261_5668, T261_1510; beta-glucosidase: T261_5536.

The pathway described above: Starch and sucrose metabolism - Streptomyces lydicus A02
KEGG pathway sld00500
Class: Metabolism > Carbohydrate metabolism
